S-adenosylmethioninamine biosynthesis in Ciconia maguari

Class: Amine and polyamine biosynthesis. Proteins placed by automatic annotation (unreviewed entries).

Sub-pathway: S-adenosylmethioninamine from S-adenosyl-L-methionine
Step 1 of 1: adenosylmethionine decarboxylase (EC 4.1.1.50). Genes: Amd1 (CICMAG_R00672, A0A7L0AT66)
  S-adenosyl-L-methionine + H(+) = S-adenosyl 3-(methylsulfanyl)propylamine + CO2 [RHEA:15981]
